Organism: Mucilaginibacter ginsenosidivorax. Proteins placed by automatic annotation (unreviewed entries).

Other members. Genes: treZ (FSB76_02465, A0A5B8VTT4)

Pathway: trehalose biosynthesis (glycan biosynthesis) in Mucilaginibacter ginsenosidivorax.
